A KEGG organism pathway
Organism: Psychrobacter cibarius (Prokaryotes > Bacteria > other Gammaproteobacteria > Psychrobacter)
The steps and any description are KEGG's general ones. This genome's genes are matched to them by orthology.

Reaction sequence 1
Step 1: Pimeloyl-[acyl-carrier protein] => 8-Amino-7-oxononanoate. Pimeloyl-[acyl-carrier protein] + L-Alanine <=> 8-Amino-7-oxononanoate + Acyl-carrier protein + CO2 (R10124, EC 2.3.1.47). Catalysed by 8-amino-7-oxononanoate synthase: Q6344_14435.
Step 2: New starting compound: Pimeloyl-CoA => 8-Amino-7-oxononanoate. Pimeloyl-CoA + L-Alanine <=> 8-Amino-7-oxononanoate + CoA + CO2 (R03210, EC 2.3.1.47). Catalysed by 8-amino-7-oxononanoate synthase: Q6344_14435.
Step 3: 8-Amino-7-oxononanoate => 7,8-Diaminononanoate. S-Adenosyl-L-methionine + 8-Amino-7-oxononanoate <=> S-Adenosyl-4-methylthio-2-oxobutanoate + 7,8-Diaminononanoate (R03231, EC 2.6.1.62). Catalysed by adenosylmethionine---8-amino-7-oxononanoate aminotransferase: bioA (Q6344_02140).
Step 4: 7,8-Diaminononanoate => Dethiobiotin. ATP + 7,8-Diaminononanoate + CO2 <=> ADP + Orthophosphate + Dethiobiotin (R03182, EC 6.3.3.3). Catalysed by dethiobiotin synthetase: bioD (Q6344_02145).
Step 5: Dethiobiotin => Biotin. Dethiobiotin + Sulfur donor + 2 S-Adenosyl-L-methionine + 2 e- + 2 H+ <=> Biotin + 2 L-Methionine + 2 5'-Deoxyadenosine (R01078, EC 2.8.1.6). Catalysed by biotin synthase: bioB (Q6344_12645).

Reaction sequence 2 (genes listed for only part of it)
Step 1: Malonyl-[acyl-carrier protein] => Malonyl-[acp] methyl ester. S-Adenosyl-L-methionine + Malonyl-[acyl-carrier protein] <=> S-Adenosyl-L-homocysteine + Malonyl-[acp] methyl ester (R09543, EC 2.1.1.197). Catalysed by malonyl-CoA O-methyltransferase: Q6344_14440.
Step 2: Malonyl-[acp] methyl ester => 3-Ketoglutaryl-[acp] methyl ester. Malonyl-[acp] methyl ester + Malonyl-[acyl-carrier protein] <=> 3-Ketoglutaryl-[acp] methyl ester + CO2 + Acyl-carrier protein (R10115, EC 2.3.1.179, 2.3.1.41). Catalysed by 3-oxoacyl-[acyl-carrier-protein] synthase I: Q6344_12855; 3-oxoacyl-[acyl-carrier-protein] synthase II: fabF (Q6344_13305).
Step 3: 3-Ketoglutaryl-[acp] methyl ester => 3-Hydroxyglutaryl-[acp] methyl ester. 3-Ketoglutaryl-[acp] methyl ester + NADPH + H+ <=> 3-Hydroxyglutaryl-[acp] methyl ester + NADP+ (R10116, EC 1.1.1.100). Catalysed by 3-oxoacyl-[acyl-carrier protein] reductase: fabG (Q6344_03145), Q6344_05490.
Step 4: 3-Hydroxyglutaryl-[acp] methyl ester => Enoylglutaryl-[acp] methyl ester. 3-Hydroxyglutaryl-[acp] methyl ester <=> Enoylglutaryl-[acp] methyl ester + H2O (R10117, EC 4.2.1.59). Catalysed by 3-hydroxyacyl-[acyl-carrier-protein] dehydratase: fabZ (Q6344_04080).
Step 5: Enoylglutaryl-[acp] methyl ester => Glutaryl-[acp] methyl ester. Enoylglutaryl-[acp] methyl ester + NADPH + H+ <=> Glutaryl-[acp] methyl ester + NADP+ (R10118, EC 1.3.1.10). Catalysed by enoyl-[acyl-carrier protein] reductase I: Q6344_07440.
Step 6: Glutaryl-[acp] methyl ester => 3-Ketopimeloyl-[acp] methyl ester. Glutaryl-[acp] methyl ester + Malonyl-[acyl-carrier protein] <=> 3-Ketopimeloyl-[acp] methyl ester + CO2 + Acyl-carrier protein (R10119, EC 2.3.1.179, 2.3.1.41). Catalysed by 3-oxoacyl-[acyl-carrier-protein] synthase I: Q6344_12855; 3-oxoacyl-[acyl-carrier-protein] synthase II: fabF.
Step 7: 3-Ketopimeloyl-[acp] methyl ester => 3-Hydroxypimeloyl-[acp] methyl ester. 3-Ketopimeloyl-[acp] methyl ester + NADPH + H+ <=> 3-Hydroxypimeloyl-[acp] methyl ester + NADP+ (R10120, EC 1.1.1.100). Catalysed by 3-oxoacyl-[acyl-carrier protein] reductase: fabG, Q6344_05490.
Step 8: 3-Hydroxypimeloyl-[acp] methyl ester => Enoylpimeloyl-[acp] methyl ester. 3-Hydroxypimeloyl-[acp] methyl ester <=> Enoylpimeloyl-[acp] methyl ester + H2O (R10121, EC 4.2.1.59). Catalysed by 3-hydroxyacyl-[acyl-carrier-protein] dehydratase: fabZ.
Step 9: Enoylpimeloyl-[acp] methyl ester => Pimeloyl-[acyl-carrier protein] methyl ester. Enoylpimeloyl-[acp] methyl ester + NADPH + H+ <=> Pimeloyl-[acyl-carrier protein] methyl ester + NADP+ (R10122, EC 1.3.1.10). Catalysed by enoyl-[acyl-carrier protein] reductase I: Q6344_07440.
Step 10: Pimeloyl-[acyl-carrier protein] methyl ester => Pimeloyl-[acyl-carrier protein]. Reaction R09725. No gene is listed for this step.

Further reactions
- 8-Amino-7-(carboxyamino)nonanoate => Dethiobiotin. 8-Amino-7-(carboxyamino)nonanoate + ATP <=> Dethiobiotin + ADP + Orthophosphate (R12934, EC 6.3.3.3). Catalysed by dethiobiotin synthetase: bioD.
- Biotin => Biotinyl-5'-AMP. ATP + Biotin <=> Diphosphate + Biotinyl-5'-AMP (R01074, EC 6.3.4.15). Catalysed by BirA family transcriptional regulator, biotin operon repressor / biotin---[acetyl-CoA-carboxylase] ligase: Q6344_02055.
- Biotinyl-5'-AMP => Holo-[carboxylase]. Biotinyl-5'-AMP + Apo-[carboxylase] <=> AMP + Holo-[carboxylase] (R05145, EC 6.3.4.15). Catalysed by BirA family transcriptional regulator, biotin operon repressor / biotin---[acetyl-CoA-carboxylase] ligase: Q6344_02055.

Name of this pathway: Biotin metabolism - Psychrobacter cibarius
KEGG pathway pcia00780
Class: Metabolism > Metabolism of cofactors and vitamins

Biotin (vitamin H or vitamin B7) is the essential cofactor of biotin-dependent carboxylases, such as pyruvate carboxylase and acetyl-CoA carboxylase. Mammals cannot synthesize biotin, while in bacteria, fungi, and plants it is synthesized from pimelate thioester through different pathways. In E. coli and many organisms, pimelate thioester is derived from malonyl-ACP. The pathway starts with the methylation to malonyl-ACP methyl ester, followed by the fatty acid chain elongation cycle to form pimeloyl-ACP methyl ester, which is then demethylated to form pimeloyl-ACP. Pimeloyl-ACP is converted to biotin through the final four steps in the biotin bicyclic ring assembly, which are conserved among biotin-producing organisms. In B. subtilis, biotin is derived from pimeloyl-ACP formed by oxidative cleavage of long-chain acyl-ACPs. Some bacteria synthesize biotin from pimeloyl-CoA derived from pimelate. Biotin is covalently attached to biotin-dependent carboxylase by biotin protein ligase, also known as holocarboxylase synthase in mammals, to form an active holocarboxylase. After degradation of the biotinylated carboxylase into biocytin, it is further degraded by biotinidase to release free biotin, which is recycled in holocarboxylase synthesis. Biotin is catabolized by beta-oxidation of the valeric acid side chain or oxidation of sulfur in the heterocyclic ring.

Modules complete in this genome
- Biotin biosynthesis, pimeloyl-ACP/CoA => biotin (M00123)
